Cell wall organisation > pectin > rhamnogalacturonan I > modification and degradation > rhamnogalacturonan-I galactose oxidase (RUBY)
Ceratophyllum demersum, MapMan bin assignment (PLAZA 5.0)

Identifier: 21.3.2.2.1
Parent bin: Cell wall organisation > pectin > rhamnogalacturonan I > modification and degradation

Genes assigned to this bin (1):
- CDE09G0930
